Organism: Trypanosoma cruzi. Proteins placed by automatic annotation (unreviewed entries).

Other members. Genes: TcC31.26 (C3747_78g79, O61101), TcC31.28 (O61103)

Pathway: L-alanine degradation via transaminase pathway (amino-acid degradation) in Trypanosoma cruzi.
